MapMan bin: RNA biosynthesis > DNA-dependent RNA polymerase (Pol) complexes > Pol V catalytic components > subunit 2
Species: Eragrostis curvula
Database: MapMan bin assignment (PLAZA 5.0)
Identifier: 15.1.5.2
Parent bin: RNA biosynthesis > DNA-dependent RNA polymerase (Pol) complexes > Pol V catalytic components

Genes assigned to this bin (3):
- EJB05_39852
- EJB05_49418
- EJB05_09417
